Organism: Hahella chejuensis KCTC 2396. Proteins placed by automatic annotation (unreviewed entries).

Sub-pathway: D-glycero-alpha-D-manno-heptose 7-phosphate and D-glycero-beta-D-manno-heptose 7-phosphate from sedoheptulose 7-phosphate
Step 1 of 1: D-sedoheptulose-7-phosphate isomerase (EC 5.3.1.28). Genes: gmhA (HCH_06182, Q2S948), gmhA (HCH_05896, Q2S9X9), gmhA (HCH_01840, Q2SKZ6)
  2 D-sedoheptulose 7-phosphate = D-glycero-alpha-D-manno-heptose 7-phosphate + D-glycero-beta-D-manno-heptose 7-phosphate [RHEA:27489]

Pathway: D-glycero-D-manno-heptose 7-phosphate biosynthesis (carbohydrate biosynthesis) in Hahella chejuensis KCTC 2396.
